Cofactor and Prosthetic Group Biosynthesis in Lewinella agarilytica DSM 24740
Subsystem of EMBL GEMs Lewinella agarilytica DSM 24740, a genome-scale metabolic model of Lewinella agarilytica DSM 24740. It holds 108 reactions and 93 genes.
The model file names no subsystems; reactions are grouped by the subsystem or pathway that their identifiers have in BiGG, VMH, KEGG or MetaCyc, so a group may be only a fragment of its pathway.

1. 4-amino-4-deoxychorismate synthase (ADCS), EC 2.6.1.85
   Chorismate + L-Glutamine -> 4-amino-4-deoxychorismate + L-Glutamate  (cytosol)
   Genes: WP_090165055.1 or (WP_090165054.1 and WP_090166265.1)

2. 4-aminobenzoate synthase (ADCL), EC 4.1.3.38
   4-amino-4-deoxychorismate -> 4-Aminobenzoate + H+ + Pyruvate  (cytosol)
   Genes: WP_090164786.1 or WP_090165055.1

3. 1-deoxy-D-xylulose 5-phosphate synthase (DXPS), EC 2.2.1.7
   Glyceraldehyde 3-phosphate + H+ + Pyruvate -> CO2 + 1-deoxy-D-xylulose 5-phosphate  (cytosol)

4. Pyridoxine 5'-phosphate synthase (PDX5PS)
   1-deoxy-D-xylulose 5-phosphate + Nicotinamide adenine dinucleotide + O-Phospho-4-hydroxy-L-threonine -> CO2 + H+ + 2 H2O + Nicotinamide adenine dinucleotide - reduced + Pyridoxine 5'-phosphate + Phosphate  (cytosol)
   Genes: WP_090170108.1 or (WP_090169889.1 and WP_090170108.1)

5. Pyridoxine 5'-phosphate oxidase (PDX5POi), EC 1.4.3.5
   O2 + Pyridoxine 5'-phosphate -> Hydrogen peroxide + Pyridoxal 5'-phosphate  (cytosol)
   Genes: WP_090165512.1

6. D-alanine transaminase (ALATA_D2)
   D-Alanine + Pyridoxal 5'-phosphate -> Pyridoxamine 5'-phosphate + Pyruvate  (cytosol)
   Genes: WP_090166605.1

7. Hypothetical enyme (HYPOE), EC 3.1.3.74
   H2O + Pyridoxamine 5'-phosphate -> Phosphate + Pyridoxamine  (cytosol)
   Genes: WP_090173108.1

8. Pyridoxamine kinase (PYDAMK), EC 2.7.1.35
   ATP + Pyridoxamine -> ADP + H+ + Pyridoxamine 5'-phosphate  (cytosol)
   Genes: WP_090171594.1

9. Pyridoxamine 5'-phosphate oxidase (PYAM5PO), EC 1.4.3.5
   H2O + O2 + Pyridoxamine 5'-phosphate -> Hydrogen peroxide + Ammonium + Pyridoxal 5'-phosphate  (cytosol)
   Genes: WP_090165512.1

10. Alanine transaminase (ALATA_L2)
   L-Alanine + Pyridoxal 5'-phosphate -> Pyridoxamine 5'-phosphate + Pyruvate  (cytosol)
   Genes: WP_090166605.1

11. Pyridoxal 5-phosphate phosphatase (PYDXPP), EC 3.1.3.74
   H2O + Pyridoxal 5'-phosphate -> Phosphate + Pyridoxal  (cytosol)
   Genes: WP_090169929.1 or WP_090173108.1

12. Pyridoxal kinase (PYDXK), EC 2.7.1.35
   ATP + Pyridoxal -> ADP + H+ + Pyridoxal 5'-phosphate  (cytosol)
   Genes: WP_090171594.1

13. Pyridoxine 5-phosphate phosphatase (PDXPP), EC 3.1.3.74
   H2O + Pyridoxine 5'-phosphate -> Phosphate + Pyridoxine  (cytosol)
   Genes: WP_090173108.1

14. Pyridoxine kinase (PYDXNK), EC 2.7.1.35
   ATP + Pyridoxine -> ADP + H+ + Pyridoxine 5'-phosphate  (cytosol)
   Genes: WP_090171594.1

15. Dihydrofolate synthase (DHFS), EC 6.3.2.17
   ATP + Dihydropteroate + L-Glutamate -> ADP + 7,8-Dihydrofolate + H+ + Phosphate  (cytosol)
   Genes: WP_090166092.1

16. Dihydrofolate reductase (DHFR), EC 1.5.1.3
   7,8-Dihydrofolate + H+ + Nicotinamide adenine dinucleotide phosphate - reduced <-> Nicotinamide adenine dinucleotide phosphate + 5,6,7,8-Tetrahydrofolate  (cytosol)
   Genes: WP_090169218.1

17. Gamma-glutamylcysteine synthetase (GLUCYS), EC 6.3.2.2
   ATP + L-Cysteine + L-Glutamate -> ADP + Gamma-L-Glutamyl-L-cysteine + H+ + Phosphate  (cytosol)

18. Glutathione synthetase (GTHS), EC 6.3.2.3
   ATP + Gamma-L-Glutamyl-L-cysteine + Glycine -> ADP + Reduced glutathione + H+ + Phosphate  (cytosol)
   Genes: WP_090169052.1

19. Formaldehyde glutathione ligase (spontaneous) (FALGTHLs), EC 4.4.1.22
   Formaldehyde + Reduced glutathione <-> Hydroxymethylglutathione  (cytosol)
   Genes: none (spontaneous)

20. Formaldehyde dehydrogenase (FALDH2), EC 1.1.1, 1.1.1.284
   Hydroxymethylglutathione + Nicotinamide adenine dinucleotide <-> S-Formylglutathione + H+ + Nicotinamide adenine dinucleotide - reduced  (cytosol)
   Genes: WP_090165773.1

21. S-Formylglutathione hydralase (SFGTHi), EC 3.1.2.12
   S-Formylglutathione + H2O -> Formate + Reduced glutathione + H+  (cytosol)

22. Glutathione oxidoreductase (GTHOr), EC 1.8.1.7
   Oxidized glutathione + H+ + Nicotinamide adenine dinucleotide phosphate - reduced <-> 2 Reduced glutathione + Nicotinamide adenine dinucleotide phosphate  (cytosol)
   Genes: WP_090170232.1

23. Glutamyl-tRNA synthetase (GLUTRS), EC 6.1.1.24
   ATP + L-Glutamate + TRNA (Glu) -> AMP + L-Glutamyl-tRNA(Glu) + Diphosphate  (cytosol)
   Genes: WP_090165738.1 or WP_090166109.1

24. Glutamyl-tRNA reductase (GLUTRR), EC 1.2.1.70
   L-Glutamyl-tRNA(Glu) + H+ + Nicotinamide adenine dinucleotide phosphate - reduced -> L-Glutamate 1-semialdehyde + Nicotinamide adenine dinucleotide phosphate + TRNA (Glu)  (cytosol)
   Genes: WP_090168027.1

25. Glutamate-1-semialdehyde aminotransferase (G1SAT), EC 5.4.3.8
   L-Glutamate 1-semialdehyde <-> 5-Amino-4-oxopentanoate  (cytosol)
   Genes: WP_090170763.1

26. Porphobilinogen synthase (PPBNGS), EC 4.2.1.24
   2 5-Amino-4-oxopentanoate -> H+ + 2 H2O + Porphobilinogen  (cytosol)

27. Hydroxymethylbilane synthase (HMBS), EC 4.3.1.8
   H2O + 4 Porphobilinogen -> Hydroxymethylbilane + 4 Ammonium  (cytosol)
   Genes: WP_090173141.1

28. Uroporphyrinogen-III synthase (UPP3S), EC 4.2.1.75
   Hydroxymethylbilane -> H2O + Uroporphyrinogen III  (cytosol)
   Genes: WP_090169317.1

29. Uroporphyrinogen methyltransferase (UPP3MT), EC 2.1.1.107
   2 S-Adenosyl-L-methionine + Uroporphyrinogen III -> 2 S-Adenosyl-L-homocysteine + Dihydrosirohydrochlorin + H+  (cytosol)
   Genes: WP_090166941.1 or WP_090169317.1

30. Sirohydrochlorin dehydrogenase (NAD) (SHCHD2), EC 1.3.1.76
   Dihydrosirohydrochlorin + Nicotinamide adenine dinucleotide -> H+ + Nicotinamide adenine dinucleotide - reduced + Sirohydrochlorin  (cytosol)
   Genes: WP_090166941.1 or WP_090169317.1

31. Sirohydrochlorin ferrochelatase (SHCHF), EC 4.99.1.4
   Fe2+ + Sirohydrochlorin -> 3 H+ + Siroheme  (cytosol)
   Genes: WP_090166941.1 or WP_090169317.1

32. SHCHD3
   Dihydrosirohydrochlorin + Nicotinamide adenine dinucleotide -> H+ + Nicotinamide adenine dinucleotide - reduced + Sirohydrochlorin 2  (cytosol)
   Genes: WP_090169317.1

33. Uroporphyrinogen decarboxylase (uroporphyrinogen III) (UPPDC1), EC 4.1.1.37
   4 H+ + Uroporphyrinogen III -> 4 CO2 + Coproporphyrinogen III  (cytosol)
   Genes: WP_090164804.1

34. Coproporphyrinogen oxidase (O2 required) (CPPPGO), EC 1.3.3.3
   Coproporphyrinogen III + 2 H+ + O2 -> 2 CO2 + 2 H2O + Protoporphyrinogen IX  (cytosol)
   Genes: WP_090166603.1 or WP_090167980.1

35. Protoporphyrinogen oxidase (aerobic) (PPPGO), EC 1.3.3.4
   1.5 O2 + Protoporphyrinogen IX -> 3 H2O + Protoporphyrin  (cytosol)
   Genes: WP_090166076.1 or WP_090167725.1 or WP_090172123.1

36. Ferrochelatase (FCLT), EC 4.99.1.1
   Fe2+ + Protoporphyrin -> 2 H+ + Protoheme  (cytosol)
   Genes: WP_090169609.1

37. Heme O synthase (HEMEOS), EC 2.5.1.-
   Farnesyl diphosphate + H2O + Protoheme -> Heme O + Diphosphate  (cytosol)
   Genes: WP_090165159.1

38. Oxygen Independent coproporphyrinogen-III oxidase (CPPPGO2), EC 1.3.99.22
   2 S-Adenosyl-L-methionine + Coproporphyrinogen III -> 2 CO2 + 2 5'-Deoxyadenosine + 2 L-Methionine + Protoporphyrinogen IX  (cytosol)
   Genes: WP_090167335.1

39. 5'-deoxyadenosine nuclosidase (5DOAN)
   5'-Deoxyadenosine + H2O -> 5'-deoxyribose + Adenine  (cytosol)

40. O-Phospho-4-hydroxy-L-threonine:2-oxoglutarate aminotransferase (OHPBAT), EC 2.6.1.52
   L-Glutamate + 2-Oxo-3-hydroxy-4-phosphobutanoate <-> 2-Oxoglutarate + O-Phospho-4-hydroxy-L-threonine  (cytosol)
   Genes: WP_090165196.1

41. 4-Hydroxy-L-threonine synthase (4HTHRS), EC 4.2.3.1
   H2O + O-Phospho-4-hydroxy-L-threonine -> 4-Hydroxy-L-threonine + Phosphate  (cytosol)
   Genes: WP_090167344.1

42. 4-Hydroxy-L-threonine kinase (4HTHRK), EC 2.7.1
   4-Hydroxy-L-threonine + ATP -> ADP + H+ + O-Phospho-4-hydroxy-L-threonine  (cytosol)

43. Aspartate 1-decarboxylase (ASP1DC), EC 4.1.1.15
   L-Aspartate + H+ -> Beta-Alanine + CO2  (cytosol)
   Genes: WP_090170289.1 or WP_090170312.1

44. Pantothenate synthase (PANTS), EC 6.3.2.1
   Beta-Alanine + ATP + (R)-Pantoate -> AMP + H+ + (R)-Pantothenate + Diphosphate  (cytosol)
   Genes: WP_090170314.1 or WP_090172225.1

45. Pantothenate kinase (PNTK), EC 2.7.1.33
   ATP + (R)-Pantothenate -> D-4'-Phosphopantothenate + ADP + H+  (cytosol)
   Genes: WP_090164900.1 or WP_090169536.1

46. L-aspartate oxidase (ASPO3)
   L-Aspartate + Ubiquinone-8 -> H+ + Iminoaspartate + Ubiquinol-8  (cytosol)
   Genes: WP_090168206.1

47. Quinolinate synthase (QULNS), EC 2.5.1.72
   Dihydroxyacetone phosphate + Iminoaspartate -> 2 H2O + Phosphate + Quinolinate  (cytosol)
   Genes: WP_090168082.1

48. Nicotinate-nucleotide diphosphorylase (carboxylating) (NNDPR), EC 2.4.2.19
   2 H+ + 5-Phospho-alpha-D-ribose 1-diphosphate + Quinolinate -> CO2 + Nicotinate D-ribonucleotide + Diphosphate  (cytosol)
   Genes: WP_090170191.1

49. L-aspartate oxidase (ASPO4)
   L-Aspartate + Menaquinone 8 -> H+ + Iminoaspartate + Menaquinol 8  (cytosol)
   Genes: WP_090168206.1

50. L-aspartate oxidase (ASPO5), EC 1.5.99
   L-Aspartate + Fumarate -> H+ + Iminoaspartate + Succinate  (cytosol)
   Genes: WP_090168206.1

51. L-aspartate oxidase (ASPO6), EC 1.4.3.16
   L-Aspartate + O2 -> H+ + Hydrogen peroxide + Iminoaspartate  (cytosol)
   Genes: WP_090168206.1

52. Biotin synthase (ala-L producing) (BTS2)
   L-Cysteine + Dethiobiotin -> L-Alanine + Biotin + 2 H+  (cytosol)
   Genes: WP_090164834.1

53. Biotin synthase (BTS3r), EC 2.8.1.6
   Dethiobiotin + 2 Sulfur <-> Biotin + Hydrogen sulfide  (cytosol)

54. Biotin synthase (BTS4), EC 2.8.1.6
   S-Adenosyl-L-methionine + Dethiobiotin + Sulfur -> Biotin + 5'-Deoxyadenosine + H+ + L-Methionine  (cytosol)
   Genes: WP_090164834.1

55. 3,4-Dihydroxy-2-butanone-4-phosphate synthase (DB4PS), EC 4.1.99.12
   D-Ribulose 5-phosphate -> 3,4-dihydroxy-2-butanone 4-phosphate + Formate + H+  (cytosol)
   Genes: WP_090164975.1

56. Riboflavin synthase (RBFSa), EC 2.5.1.78
   4-(1-D-Ribitylamino)-5-aminouracil + 3,4-dihydroxy-2-butanone 4-phosphate -> 6,7-Dimethyl-8-(1-D-ribityl)lumazine + 2 H2O + Phosphate  (cytosol)
   Genes: WP_090168973.1 or (WP_090168973.1 and WP_090173333.1)

57. Riboflavin synthase (RBFSb), EC 2.5.1.9
   2 6,7-Dimethyl-8-(1-D-ribityl)lumazine -> 4-(1-D-Ribitylamino)-5-aminouracil + Riboflavin  (cytosol)
   Genes: WP_090168973.1 or (WP_090168973.1 and WP_090173333.1)

58. Flavin reductase (FLVR), EC 1.5.1.41
   H+ + Nicotinamide adenine dinucleotide phosphate - reduced + Riboflavin -> Nicotinamide adenine dinucleotide phosphate + Reduced riboflavin  (cytosol)
   Genes: WP_090169387.1

59. Flavin reductase (NAD) (FLVRx), EC 1.5.1.41
   H+ + Nicotinamide adenine dinucleotide - reduced + Riboflavin -> Nicotinamide adenine dinucleotide + Reduced riboflavin  (cytosol)
   Genes: WP_090169387.1

60. Riboflavin kinase (RBFK), EC 2.7.1.26
   ATP + Riboflavin -> ADP + FMN + H+  (cytosol)
   Genes: WP_090164866.1 or WP_090165427.1

61. FMN adenylyltransferase (FMNAT), EC 2.7.7.2
   ATP + FMN + H+ -> Flavin adenine dinucleotide oxidized + Diphosphate  (cytosol)
   Genes: WP_090164866.1

62. FMN reductase (FMNRx), EC 1.5.1.42
   FMN + H+ + Nicotinamide adenine dinucleotide - reduced -> Reduced FMN + Nicotinamide adenine dinucleotide  (cytosol)
   Genes: WP_090170255.1

63. Erythrose 4-phosphate dehydrogenase (E4PD), EC 1.2.1.72
   D-Erythrose 4-phosphate + H2O + Nicotinamide adenine dinucleotide <-> 4-Phospho-D-erythronate + 2 H+ + Nicotinamide adenine dinucleotide - reduced  (cytosol)
   Genes: WP_090171425.1

64. Erythronate 4-phosphate (4per) dehydrogenase (PERD), EC 1.1.1.290
   4-Phospho-D-erythronate + Nicotinamide adenine dinucleotide <-> H+ + Nicotinamide adenine dinucleotide - reduced + 2-Oxo-3-hydroxy-4-phosphobutanoate  (cytosol)

65. GDP diphosphokinase (GDPDPK), EC 2.7.6.5
   ATP + GDP -> AMP + H+ + Guanosine 3',5'-bis(diphosphate)  (cytosol)
   Genes: WP_090167477.1

66. Guanosine-3',5'-bis(diphosphate) 3'-diphosphatase (PPGPPDP), EC 3.1.7.2
   H2O + Guanosine 3',5'-bis(diphosphate) -> GDP + Diphosphate  (cytosol)
   Genes: WP_090166392.1 or WP_090167477.1

67. Glutathione hydralase (periplasmic) (GTHRDHpp), EC 3.4.19, 3.4.19.13
   Reduced glutathione + H2O -> Cys-Gly + L-Glutamate  (periplasm)
   Genes: WP_090171251.1

68. GTP cyclohydrolase I (GTPCI), EC 3.5.4.16
   GTP + H2O -> 2-Amino-4-hydroxy-6-(erythro-1,2,3-trihydroxypropyl)dihydropteridine triphosphate + Formate + H+  (cytosol)
   Genes: WP_090171244.1

69. Dihydroneopterin triphosphate pyrophosphatase (DNTPPA), EC 3.6.1.67
   2-Amino-4-hydroxy-6-(erythro-1,2,3-trihydroxypropyl)dihydropteridine triphosphate + H2O -> Dihydroneopterin monophosphate + H+ + Diphosphate  (cytosol)
   Genes: WP_090165105.1 or WP_090167303.1 or WP_090168672.1 or WP_090172575.1

70. Dihydroneopterin monophosphate dephosphorylase (DNMPPA), EC 3.6.1.-
   Dihydroneopterin monophosphate + H2O -> Dihydroneopterin + Phosphate  (cytosol)
   Genes: WP_090165105.1 or WP_090167303.1 or WP_090168672.1

71. GTP cyclohydrolase II (25drapp) (GTPCII2), EC 3.5.4.25
   GTP + 3 H2O -> 2,5-Diamino-6-(ribosylamino)-4-(3H)-pyrimidinone 5'-phosphate + Formate + 2 H+ + Diphosphate  (cytosol)
   Genes: WP_090164975.1 or WP_090170177.1

72. Diaminohydroxyphosphoribosylaminopryrimidine deaminase (25drapp) (DHPPDA2), EC 3.5.4.26
   2,5-Diamino-6-(ribosylamino)-4-(3H)-pyrimidinone 5'-phosphate + H+ + H2O -> 5-Amino-6-(5'-phosphoribosylamino)uracil + Ammonium  (cytosol)
   Genes: WP_090169828.1

73. 5-amino-6-(5-phosphoribosylamino)uracil reductase (APRAUR), EC 1.1.1.193
   5-Amino-6-(5'-phosphoribosylamino)uracil + H+ + Nicotinamide adenine dinucleotide phosphate - reduced -> 5-Amino-6-(5'-phosphoribitylamino)uracil + Nicotinamide adenine dinucleotide phosphate  (cytosol)
   Genes: WP_090169828.1

74. Pyrimidine phosphatase (PMDPHT), EC 3.1.3.-
   5-Amino-6-(5'-phosphoribitylamino)uracil + H2O -> 4-(1-D-Ribitylamino)-5-aminouracil + Phosphate  (cytosol)
   Genes: WP_090168410.1

75. GTP diphosphokinase (GTPDPK), EC 2.7.6.5
   ATP + GTP -> AMP + Guanosine 3'-diphosphate 5'-triphosphate + H+  (cytosol)
   Genes: WP_090167477.1

76. Guanosine 3'-diphosphate 5'-triphosphate 3'-diphosphatase (GDPTPDP), EC 3.1.7.2
   Guanosine 3'-diphosphate 5'-triphosphate + H2O -> GTP + Diphosphate  (cytosol)
   Genes: WP_090166392.1 or WP_090167477.1

77. Guanosine-5'-triphosphate,3'-diphosphate diphosphatase (GTPDPDP), EC 3.6.1.40
   Guanosine 3'-diphosphate 5'-triphosphate + H2O -> H+ + Phosphate + Guanosine 3',5'-bis(diphosphate)  (cytosol)
   Genes: WP_090165018.1

78. Isopentenyl-diphosphate D-isomerase (IPDDI), EC 5.3.3.2
   Isopentenyl diphosphate <-> Dimethylallyl diphosphate  (cytosol)
   Genes: WP_090167460.1

79. Dimethylallyltranstransferase (DMATT), EC 2.5.1.1
   Dimethylallyl diphosphate + Isopentenyl diphosphate -> Geranyl diphosphate + Diphosphate  (cytosol)
   Genes: WP_090172281.1 or WP_090172811.1

80. Geranyltranstransferase (GRTT), EC 2.5.1.10
   Geranyl diphosphate + Isopentenyl diphosphate -> Farnesyl diphosphate + Diphosphate  (cytosol)
   Genes: WP_090167451.1 or WP_090172281.1 or WP_090172811.1

81. Octaprenyl pyrophosphate synthase (OCTDPS), EC 2.5.1.90
   Farnesyl diphosphate + 5 Isopentenyl diphosphate -> All-trans-Octaprenyl diphosphate + 5 Diphosphate  (cytosol)
   Genes: WP_090172811.1

82. 1,4-dihydroxy-2-naphthoate octaprenyltransferase (DHNAOT4), EC 2.5.1.74
   1,4-Dihydroxy-2-naphthoate + H+ + All-trans-Octaprenyl diphosphate -> 2-Demethylmenaquinol 8 + CO2 + Diphosphate  (cytosol)
   Genes: WP_090165435.1 and WP_090169001.1

83. S-adenosylmethione:2-demthylmenaquinole methyltransferase (menaquinone 8) (AMMQLT8), EC 2.1.1.163
   2-Demethylmenaquinol 8 + S-Adenosyl-L-methionine -> S-Adenosyl-L-homocysteine + H+ + Menaquinol 8  (cytosol)
   Genes: WP_090164831.1 or WP_090171636.1

84. Undecaprenyl diphosphate synthase (UDCPDPS), EC 2.5.1, 2.5.1.31, 2.5.1.
   Farnesyl diphosphate + 8 Isopentenyl diphosphate -> 8 Diphosphate + Undecaprenyl diphosphate  (cytosol)
   Genes: WP_090168228.1

85. Lipoyl(octanoyl) transferase (LIPOCT)
   H+ + Octanoyl-ACP (n-C8:0ACP) -> Acyl carrier protein + Octanoate (protein bound)  (cytosol)
   Genes: WP_090167110.1

86. Lipoate synthase (LIPOS)
   [4Fe-4S] iron-sulfur cluster + 2 S-Adenosyl-L-methionine + H+ + Nicotinamide adenine dinucleotide + Octanoate (protein bound) -> [2Fe-2S] iron-sulfur cluster + 2 5'-Deoxyadenosine + 2 Fe2+ + Lipoate (protein bound) + 2 L-Methionine + Nicotinamide adenine dinucleotide - reduced  (cytosol)
   Genes: WP_090165187.1

87. Biotin synthase (BTS5)
   [2Fe-2S] iron-sulfur cluster + S-Adenosyl-L-methionine + Dethiobiotin -> [2Fe-1S] desulfurated iron-sulfur cluster + Biotin + 5'-Deoxyadenosine + H+ + L-Methionine  (cytosol)
   Genes: WP_090164834.1

88. ISC [2Fe-2S] regeneration (I2FE2SR)
   [2Fe-1S] desulfurated iron-sulfur cluster + IscS with bound sulfur + IscU scaffold protein -> 4 H+ + IscS sulfur acceptor protein + IscU with bound [2Fe-2S] cluster  (cytosol)
   Genes: WP_090166613.1 and WP_090166615.1

89. ISC Cysteine desulfuration (ICYSDS)
   L-Cysteine + IscS sulfur acceptor protein -> L-Alanine + IscS with bound sulfur  (cytosol)
   Genes: WP_090164965.1 or WP_090166615.1

90. ISC [2Fe-2S] Synthesis II (I2FE2SS2)
   Flavin adenine dinucleotide reduced + 2 Fe2+ + 2 IscS with bound sulfur + IscU with bound [2Fe-2S] cluster -> Flavin adenine dinucleotide oxidized + 6 H+ + 2 IscS sulfur acceptor protein + IscU with two bound [2Fe-2S] clusters  (cytosol)

91. ISC [4Fe-4S] Reduction (I4FE4SR)
   Flavin adenine dinucleotide reduced + 2 H+ + IscU with two bound [2Fe-2S] clusters -> Flavin adenine dinucleotide oxidized + IscU with bound [4Fe-4S] cluster  (cytosol)
   Genes: WP_090166613.1

92. ISC [4Fe-4S] Transfer (I4FE4ST)
   4 H+ + IscU with bound [4Fe-4S] cluster -> [4Fe-4S] iron-sulfur cluster + IscU scaffold protein  (cytosol)
   Genes: WP_090166611.1 and WP_090166613.1

93. ISC [2Fe-2S] Transfer (I2FE2ST)
   4 H+ + IscU with bound [2Fe-2S] cluster -> [2Fe-2S] iron-sulfur cluster + IscU scaffold protein  (cytosol)
   Genes: WP_090166611.1 and WP_090166613.1

94. 3-methyl-2-oxobutanoate hydroxymethyltransferase (MOHMT), EC 2.1.2.11
   3-Methyl-2-oxobutanoate + H2O + 5,10-Methylenetetrahydrofolate -> 2-Dehydropantoate + 5,6,7,8-Tetrahydrofolate  (cytosol)
   Genes: WP_090172262.1

95. 2-dehydropantoate 2-reductase (DPR), EC 1.1.1.169
   2-Dehydropantoate + H+ + Nicotinamide adenine dinucleotide phosphate - reduced -> Nicotinamide adenine dinucleotide phosphate + (R)-Pantoate  (cytosol)
   Genes: WP_090172704.1

96. NAD diphosphatase (NADDP), EC 3.6.1.9
   H2O + Nicotinamide adenine dinucleotide -> AMP + 2 H+ + NMN  (cytosol)
   Genes: WP_090170123.1 or WP_090170566.1

97. Nicotinamide-nucleotide adenylyltransferase (NMNAT), EC 2.7.7.18
   ATP + H+ + NMN -> Nicotinamide adenine dinucleotide + Diphosphate  (cytosol)
   Genes: WP_090165242.1 or WP_090165549.1

98. NAD kinase (NADK), EC 2.7.1.23
   ATP + Nicotinamide adenine dinucleotide -> ADP + H+ + Nicotinamide adenine dinucleotide phosphate  (cytosol)
   Genes: WP_090173061.1

99. NAD synthase (nh3) (NADS1), EC 6.3.1.5
   ATP + Deamino-NAD+ + Ammonium -> AMP + H+ + Nicotinamide adenine dinucleotide + Diphosphate  (cytosol)
   Genes: WP_090172729.1

100. Nicotinamidase (NNAM), EC 3.5.1.19
   H2O + Nicotinamide -> Nicotinate + Ammonium  (cytosol)
   Genes: WP_090166418.1

101. Nicotinic acid mononucleotide pyrophosphorylase (NAMNPP), EC 6.3.4.21
   ATP + H2O + Nicotinate + 5-Phospho-alpha-D-ribose 1-diphosphate -> ADP + Nicotinate D-ribonucleotide + Phosphate + Diphosphate  (cytosol)
   Genes: WP_090166836.1

102. Phosphopantothenoylcysteine decarboxylase (PPCDC), EC 4.1.1.36
   N-((R)-4-Phosphopantothenoyl)-L-cysteine + H+ -> CO2 + Pantetheine 4'-phosphate  (cytosol)
   Genes: WP_090172437.1

103. Pantetheine-phosphate adenylyltransferase (PTPATi), EC 2.7.7.3
   ATP + H+ + Pantetheine 4'-phosphate -> Dephospho-CoA + Diphosphate  (cytosol)
   Genes: WP_090170473.1

104. Dephospho-CoA kinase (DPCOAK), EC 2.7.1.24
   ATP + Dephospho-CoA -> ADP + Coenzyme A + H+  (cytosol)
   Genes: WP_090164891.1

105. Ribosylnicotinamide kinase (RNMK), EC 2.7.1.22
   ATP + N Ribosylnicotinamide C11H15N2O5 -> ADP + H+ + NMN  (cytosol)
   Genes: WP_090165549.1

106. Thiamine kinase (TMK), EC 2.7.1.89
   ATP + Thiamin -> ADP + H+ + Thiamin monophosphate  (cytosol)

107. Thiamine-phosphate kinase (TMPK), EC 2.7.4.16
   ATP + Thiamin monophosphate -> ADP + Thiamine diphosphate  (cytosol)
   Genes: WP_090170186.1

108. Thiamin pyrophosphatase (TDP), EC 3.6.1.15
   H2O + Thiamine diphosphate -> H+ + Phosphate + Thiamin monophosphate  (cytosol)
   Genes: WP_090170566.1

Genes: WP_090167344.1, WP_090164786.1, WP_090165055.1, WP_090165054.1, WP_090166265.1, WP_090166605.1, WP_090164831.1, WP_090171636.1, WP_090169828.1, WP_090170289.1, WP_090170312.1, WP_090168206.1, WP_090164834.1, WP_090166603.1, WP_090167980.1, WP_090167335.1, WP_090164975.1, WP_090169218.1, WP_090166092.1, WP_090165435.1, WP_090169001.1, WP_090172281.1, WP_090172811.1, WP_090165105.1, WP_090167303.1, WP_090168672.1, WP_090172575.1, WP_090164891.1, WP_090172704.1, WP_090171425.1, WP_090165773.1, WP_090169609.1, WP_090169387.1, WP_090164866.1, WP_090170255.1, WP_090170763.1, WP_090167477.1, WP_090166392.1, WP_090168027.1, WP_090165738.1, WP_090166109.1, WP_090167451.1, WP_090170232.1, WP_090171251.1, WP_090169052.1, WP_090171244.1, WP_090170177.1, WP_090165018.1, WP_090165159.1, WP_090173141.1, WP_090173108.1, WP_090166613.1, WP_090166615.1, WP_090166611.1, WP_090164965.1, WP_090167460.1, WP_090167110.1, WP_090165187.1, WP_090172262.1, WP_090170123.1, WP_090170566.1, WP_090173061.1, WP_090172729.1, WP_090166836.1, WP_090165242.1, WP_090165549.1, WP_090166418.1, WP_090170191.1, WP_090165196.1, WP_090170314.1, WP_090172225.1, WP_090165512.1, WP_090170108.1, WP_090169889.1, WP_090168410.1, WP_090164900.1, WP_090169536.1, WP_090172437.1, WP_090166076.1, WP_090167725.1, WP_090172123.1, WP_090170473.1, WP_090171594.1, WP_090169929.1, WP_090168082.1, WP_090165427.1, WP_090168973.1, WP_090173333.1, WP_090166941.1, WP_090169317.1, WP_090170186.1, WP_090168228.1, WP_090164804.1